Organism: Malus domestica
Source: MapMan bin assignment (PLAZA 5.0)

Protein (4):
MD04G1196700, MD06G1209800, MD12G1209600, MD14G1220600

Protein (5):
MD05G1206000, MD10G1193100, MD15G1035700, MD05G1254900, MD10G1235000

MapMan bin: Cell cycle organisation > organellar DNA replication > single-stranded DNA (ssDNA) maintenance
Identifier: 13.5.5
Parent bin: Cell cycle organisation > organellar DNA replication
Child terms with annotated genes: Cell cycle organisation > organellar DNA replication > single-stranded DNA (ssDNA) maintenance > ssDNA-binding protein (SSB) (4); Cell cycle organisation > organellar DNA replication > single-stranded DNA (ssDNA) maintenance > ssDNA-binding protein (OSB) (5)
